Organism: Triticum aestivum
Source: MapMan bin assignment (PLAZA 5.0)

Genes assigned to this bin (5):
- LOC123047203 (DNA polymerase I A, chloroplastic)
- LOC123055005 (DNA polymerase I A, chloroplastic)
- LOC123147085 (DNA polymerase I A, chloroplastic)
- LOC123190853 (DNA polymerase I A, chloroplastic)
- TraesCS7B03G0518000

MapMan bin: Cell cycle organisation > organellar DNA replication > DNA polymerase (POP)
Identifier: 13.5.1
Parent bin: Cell cycle organisation > organellar DNA replication
